ORGLA01G0294900 targets (part 10 of 10)
Oryza glaberrima, PlantRegMap

Genes with the motif in their promoter, continued:
ORGLA10G0137500, ORGLA10G0137600, ORGLA10G0137800, ORGLA10G0138100, ORGLA10G0138200, ORGLA10G0138300, ORGLA10G0138600, ORGLA10G0138800, ORGLA10G0139000, ORGLA10G0139100, ORGLA10G0139200, ORGLA10G0139300, ORGLA10G0139500, ORGLA10G0139600, ORGLA10G0139700, ORGLA10G0139800, ORGLA10G0139900, ORGLA10G0140400, ORGLA10G0140700, ORGLA10G0140800, ORGLA10G0141000, ORGLA10G0141100, ORGLA10G0141400, ORGLA10G0141600, ORGLA10G0141800,
ORGLA10G0142000, ORGLA10G0142100, ORGLA10G0142700, ORGLA10G0142900, ORGLA10G0143400, ORGLA10G0143900, ORGLA10G0144000, ORGLA10G0144200, ORGLA10G0144400, ORGLA10G0145300, ORGLA10G0145400, ORGLA10G0145600, ORGLA10G0145800, ORGLA10G0146000, ORGLA10G0146100, ORGLA10G0146200, ORGLA10G0146500, ORGLA10G0146600, ORGLA10G0146700, ORGLA10G0146800, ORGLA10G0146900, ORGLA10G0147200, ORGLA10G0147900, ORGLA10G0148000, ORGLA10G0148700,
ORGLA10G0148900, ORGLA10G0149100, ORGLA10G0149300, ORGLA10G0150300, ORGLA10G0150700, ORGLA10G0150800, ORGLA10G0151900, ORGLA10G0152000, ORGLA10G0152100, ORGLA10G0157300, ORGLA10G0157400, ORGLA10G0157600, ORGLA10G0160200, ORGLA10G0161500, ORGLA10G0161800, ORGLA10G0162800, ORGLA10G0163300, ORGLA10G0163400, ORGLA10G0165000, ORGLA10G0165100, ORGLA10G0165200, ORGLA10G0165300, ORGLA10G0165400, ORGLA10G0166000, ORGLA10G0166200,
ORGLA10G0167300, ORGLA10G0167400, ORGLA10G0167700, ORGLA10G0168400, ORGLA10G0168700, ORGLA11G0000200, ORGLA11G0000900, ORGLA11G0001100, ORGLA11G0002200, ORGLA11G0002600, ORGLA11G0003100, ORGLA11G0003300, ORGLA11G0003400, ORGLA11G0004200, ORGLA11G0004300, ORGLA11G0004700, ORGLA11G0005100, ORGLA11G0005600, ORGLA11G0005700, ORGLA11G0006200, ORGLA11G0006300, ORGLA11G0006400, ORGLA11G0006600, ORGLA11G0006900, ORGLA11G0007300,
ORGLA11G0007700, ORGLA11G0008000, ORGLA11G0008400, ORGLA11G0008500, ORGLA11G0008600, ORGLA11G0009300, ORGLA11G0009800, ORGLA11G0010100, ORGLA11G0010200, ORGLA11G0010300, ORGLA11G0010700, ORGLA11G0010800, ORGLA11G0011000, ORGLA11G0011600, ORGLA11G0011700, ORGLA11G0011800, ORGLA11G0012000, ORGLA11G0012100, ORGLA11G0012500, ORGLA11G0013200, ORGLA11G0013400, ORGLA11G0014300, ORGLA11G0014400, ORGLA11G0015500, ORGLA11G0015600,
ORGLA11G0015900, ORGLA11G0016000, ORGLA11G0017900, ORGLA11G0019100, ORGLA11G0019300, ORGLA11G0019900, ORGLA11G0020100, ORGLA11G0020400, ORGLA11G0020700, ORGLA11G0020800, ORGLA11G0021600, ORGLA11G0022000, ORGLA11G0022200, ORGLA11G0022300, ORGLA11G0022400, ORGLA11G0022500, ORGLA11G0022800, ORGLA11G0023400, ORGLA11G0024300, ORGLA11G0024600, ORGLA11G0024800, ORGLA11G0025000, ORGLA11G0025400, ORGLA11G0025500, ORGLA11G0026300,
ORGLA11G0027300, ORGLA11G0027800, ORGLA11G0028100, ORGLA11G0028200, ORGLA11G0028300, ORGLA11G0028700, ORGLA11G0029000, ORGLA11G0029100, ORGLA11G0029500, ORGLA11G0029800, ORGLA11G0030100, ORGLA11G0030300, ORGLA11G0030400, ORGLA11G0030500, ORGLA11G0030600, ORGLA11G0031000, ORGLA11G0031500, ORGLA11G0032300, ORGLA11G0032400, ORGLA11G0032600, ORGLA11G0032800, ORGLA11G0032900, ORGLA11G0033000, ORGLA11G0033100, ORGLA11G0033300,
ORGLA11G0033500, ORGLA11G0034000, ORGLA11G0034100, ORGLA11G0034400, ORGLA11G0034500, ORGLA11G0034700, ORGLA11G0034800, ORGLA11G0034900, ORGLA11G0035000, ORGLA11G0035800, ORGLA11G0035900, ORGLA11G0036500, ORGLA11G0036700, ORGLA11G0037000, ORGLA11G0037100, ORGLA11G0037600, ORGLA11G0037700, ORGLA11G0037800, ORGLA11G0037900, ORGLA11G0038000, ORGLA11G0038400, ORGLA11G0038900, ORGLA11G0039200, ORGLA11G0039300, ORGLA11G0039400,
ORGLA11G0039500, ORGLA11G0039600, ORGLA11G0040100, ORGLA11G0040400, ORGLA11G0040500, ORGLA11G0040900, ORGLA11G0041000, ORGLA11G0041300, ORGLA11G0041400, ORGLA11G0041600, ORGLA11G0041900, ORGLA11G0042400, ORGLA11G0042500, ORGLA11G0042600, ORGLA11G0042800, ORGLA11G0044300, ORGLA11G0044400, ORGLA11G0044600, ORGLA11G0044700, ORGLA11G0044800, ORGLA11G0045000, ORGLA11G0045100, ORGLA11G0045200, ORGLA11G0045300, ORGLA11G0045400,
ORGLA11G0045500, ORGLA11G0046000, ORGLA11G0046100, ORGLA11G0046200, ORGLA11G0046300, ORGLA11G0046400, ORGLA11G0046500, ORGLA11G0046600, ORGLA11G0047300, ORGLA11G0047600, ORGLA11G0047900, ORGLA11G0048000, ORGLA11G0048100, ORGLA11G0048200, ORGLA11G0048600, ORGLA11G0049000, ORGLA11G0049100, ORGLA11G0050200, ORGLA11G0050300, ORGLA11G0050400, ORGLA11G0050700, ORGLA11G0051000, ORGLA11G0051200, ORGLA11G0051300, ORGLA11G0052000,
ORGLA11G0052100, ORGLA11G0052200, ORGLA11G0052300, ORGLA11G0052400, ORGLA11G0052800, ORGLA11G0052900, ORGLA11G0053100, ORGLA11G0053300, ORGLA11G0053400, ORGLA11G0053500, ORGLA11G0053600, ORGLA11G0053700, ORGLA11G0054000, ORGLA11G0054900, ORGLA11G0055100, ORGLA11G0055200, ORGLA11G0055300, ORGLA11G0055400, ORGLA11G0055600, ORGLA11G0055800, ORGLA11G0056300, ORGLA11G0056600, ORGLA11G0057200, ORGLA11G0057500, ORGLA11G0057600,
ORGLA11G0058400, ORGLA11G0058800, ORGLA11G0058900, ORGLA11G0059300, ORGLA11G0059400, ORGLA11G0059800, ORGLA11G0060100, ORGLA11G0061000, ORGLA11G0061500, ORGLA11G0061900, ORGLA11G0062000, ORGLA11G0062200, ORGLA11G0062400, ORGLA11G0062700, ORGLA11G0063100, ORGLA11G0063200, ORGLA11G0063400, ORGLA11G0063800, ORGLA11G0064700, ORGLA11G0065000, ORGLA11G0067000, ORGLA11G0068000, ORGLA11G0068500, ORGLA11G0068800, ORGLA11G0068900,
ORGLA11G0069400, ORGLA11G0069600, ORGLA11G0069700, ORGLA11G0069900, ORGLA11G0070000, ORGLA11G0070100, ORGLA11G0070500, ORGLA11G0070800, ORGLA11G0071200, ORGLA11G0071400, ORGLA11G0071500, ORGLA11G0071600, ORGLA11G0071700, ORGLA11G0072000, ORGLA11G0072500, ORGLA11G0072600, ORGLA11G0072700, ORGLA11G0073200, ORGLA11G0073300, ORGLA11G0073400, ORGLA11G0073500, ORGLA11G0073700, ORGLA11G0074000, ORGLA11G0075900, ORGLA11G0076100,
ORGLA11G0076400, ORGLA11G0076700, ORGLA11G0077200, ORGLA11G0077600, ORGLA11G0078500, ORGLA11G0079400, ORGLA11G0080300, ORGLA11G0080400, ORGLA11G0080500, ORGLA11G0080600, ORGLA11G0080800, ORGLA11G0080900, ORGLA11G0081000, ORGLA11G0081100, ORGLA11G0081200, ORGLA11G0081300, ORGLA11G0081500, ORGLA11G0081700, ORGLA11G0082100, ORGLA11G0082300, ORGLA11G0082800, ORGLA11G0083500, ORGLA11G0084000, ORGLA11G0084100, ORGLA11G0084200,
ORGLA11G0084600, ORGLA11G0085000, ORGLA11G0085200, ORGLA11G0086100, ORGLA11G0087200, ORGLA11G0087600, ORGLA11G0088500, ORGLA11G0088800, ORGLA11G0089000, ORGLA11G0089100, ORGLA11G0089700, ORGLA11G0089800, ORGLA11G0090000, ORGLA11G0090100, ORGLA11G0090500, ORGLA11G0090700, ORGLA11G0091200, ORGLA11G0091800, ORGLA11G0092100, ORGLA11G0093000, ORGLA11G0093800, ORGLA11G0094000, ORGLA11G0094300, ORGLA11G0094700, ORGLA11G0095100,
ORGLA11G0095700, ORGLA11G0096700, ORGLA11G0097300, ORGLA11G0097700, ORGLA11G0098400, ORGLA11G0099300, ORGLA11G0099800, ORGLA11G0100000, ORGLA11G0100100, ORGLA11G0100400, ORGLA11G0100800, ORGLA11G0100900, ORGLA11G0101200, ORGLA11G0101400, ORGLA11G0101500, ORGLA11G0103300, ORGLA11G0103400, ORGLA11G0103700, ORGLA11G0104000, ORGLA11G0104100, ORGLA11G0105300, ORGLA11G0105500, ORGLA11G0105600, ORGLA11G0105800, ORGLA11G0105900,
ORGLA11G0106000, ORGLA11G0106400, ORGLA11G0106900, ORGLA11G0107000, ORGLA11G0108000, ORGLA11G0108500, ORGLA11G0108600, ORGLA11G0109000, ORGLA11G0109100, ORGLA11G0109200, ORGLA11G0109300, ORGLA11G0109500, ORGLA11G0110000, ORGLA11G0110400, ORGLA11G0110500, ORGLA11G0111500, ORGLA11G0111600, ORGLA11G0112800, ORGLA11G0113500, ORGLA11G0113800, ORGLA11G0114100, ORGLA11G0114600, ORGLA11G0115300, ORGLA11G0115700, ORGLA11G0116000,
ORGLA11G0116300, ORGLA11G0116400, ORGLA11G0116500, ORGLA11G0116600, ORGLA11G0117200, ORGLA11G0117400, ORGLA11G0117500, ORGLA11G0117700, ORGLA11G0117900, ORGLA11G0118200, ORGLA11G0118300, ORGLA11G0118600, ORGLA11G0119700, ORGLA11G0120400, ORGLA11G0121400, ORGLA11G0121600, ORGLA11G0121700, ORGLA11G0122300, ORGLA11G0123700, ORGLA11G0123900, ORGLA11G0124700, ORGLA11G0124900, ORGLA11G0125000, ORGLA11G0125200, ORGLA11G0126300,
ORGLA11G0126500, ORGLA11G0127000, ORGLA11G0128400, ORGLA11G0128600, ORGLA11G0128700, ORGLA11G0128900, ORGLA11G0129000, ORGLA11G0129200, ORGLA11G0129400, ORGLA11G0129500, ORGLA11G0130000, ORGLA11G0130200, ORGLA11G0130500, ORGLA11G0130600, ORGLA11G0130800, ORGLA11G0130900, ORGLA11G0131200, ORGLA11G0131500, ORGLA11G0131600, ORGLA11G0131700, ORGLA11G0131800, ORGLA11G0131900, ORGLA11G0132400, ORGLA11G0132700, ORGLA11G0133100,
ORGLA11G0133600, ORGLA11G0134200, ORGLA11G0134400, ORGLA11G0134500, ORGLA11G0134600, ORGLA11G0134800, ORGLA11G0135000, ORGLA11G0135200, ORGLA11G0135500, ORGLA11G0135600, ORGLA11G0136100, ORGLA11G0136300, ORGLA11G0136700, ORGLA11G0137200, ORGLA11G0137600, ORGLA11G0138000, ORGLA11G0138300, ORGLA11G0138900, ORGLA11G0139000, ORGLA11G0139200, ORGLA11G0139300, ORGLA11G0140700, ORGLA11G0140800, ORGLA11G0141500, ORGLA11G0141600,
ORGLA11G0141800, ORGLA11G0142000, ORGLA11G0142200, ORGLA11G0142300, ORGLA11G0143000, ORGLA11G0144400, ORGLA11G0145000, ORGLA11G0145200, ORGLA11G0145900, ORGLA11G0146400, ORGLA11G0146700, ORGLA11G0146800, ORGLA11G0146900, ORGLA11G0147600, ORGLA11G0147800, ORGLA11G0148300, ORGLA11G0148400, ORGLA11G0148600, ORGLA11G0148700, ORGLA11G0149000, ORGLA11G0149200, ORGLA11G0149300, ORGLA11G0149500, ORGLA11G0150300, ORGLA11G0150400,
ORGLA11G0150700, ORGLA11G0150900, ORGLA11G0151000, ORGLA11G0151200, ORGLA11G0151500, ORGLA11G0151700, ORGLA11G0152000, ORGLA11G0152200, ORGLA11G0152300, ORGLA11G0152800, ORGLA11G0152900, ORGLA11G0153000, ORGLA11G0153100, ORGLA11G0153400, ORGLA11G0153600, ORGLA11G0153800, ORGLA11G0153900, ORGLA11G0154000, ORGLA11G0154100, ORGLA11G0155100, ORGLA11G0155800, ORGLA11G0156300, ORGLA11G0156400, ORGLA11G0156500, ORGLA11G0156700,
ORGLA11G0156800, ORGLA11G0157200, ORGLA11G0157300, ORGLA11G0157600, ORGLA11G0158400, ORGLA11G0158500, ORGLA11G0158600, ORGLA11G0158800, ORGLA11G0158900, ORGLA11G0159000, ORGLA11G0159300, ORGLA11G0159400, ORGLA11G0159500, ORGLA11G0159700, ORGLA11G0160100, ORGLA11G0160600, ORGLA11G0160900, ORGLA11G0161300, ORGLA11G0161400, ORGLA11G0161700, ORGLA11G0161800, ORGLA11G0161900, ORGLA11G0162000, ORGLA11G0162100, ORGLA11G0162200,
ORGLA11G0162400, ORGLA11G0162600, ORGLA11G0162800, ORGLA11G0164500, ORGLA11G0164600, ORGLA11G0164800, ORGLA11G0165200, ORGLA11G0165300, ORGLA11G0165400, ORGLA11G0165600, ORGLA11G0166200, ORGLA11G0166400, ORGLA11G0166700, ORGLA11G0166900, ORGLA11G0167700, ORGLA11G0169100, ORGLA11G0170200, ORGLA11G0170300, ORGLA11G0170600, ORGLA11G0170700, ORGLA11G0171100, ORGLA11G0171700, ORGLA11G0171800, ORGLA11G0172100, ORGLA11G0172300,
ORGLA11G0173400, ORGLA11G0173500, ORGLA11G0173600, ORGLA11G0173800, ORGLA11G0174600, ORGLA11G0175000, ORGLA11G0175100, ORGLA11G0175400, ORGLA11G0175500, ORGLA11G0176000, ORGLA11G0176100, ORGLA11G0176200, ORGLA11G0176600, ORGLA11G0177100, ORGLA11G0177300, ORGLA11G0177400, ORGLA11G0177500, ORGLA11G0177800, ORGLA11G0178500, ORGLA11G0178800, ORGLA11G0179200, ORGLA11G0180000, ORGLA11G0180200, ORGLA11G0181900, ORGLA11G0182200,
ORGLA11G0183200, ORGLA11G0183500, ORGLA11G0183600, ORGLA11G0183700, ORGLA11G0184300, ORGLA11G0185300, ORGLA11G0185500, ORGLA11G0186800, ORGLA11G0187000, ORGLA11G0187500, ORGLA11G0187800, ORGLA11G0187900, ORGLA11G0188400, ORGLA11G0188500, ORGLA11G0188700, ORGLA11G0189300, ORGLA11G0189400, ORGLA11G0189900, ORGLA11G0190100, ORGLA11G0190400, ORGLA11G0198100, ORGLA11G0198500, ORGLA11G0198700, ORGLA11G0198800, ORGLA11G0199000,
ORGLA11G0199100, ORGLA11G0200100, ORGLA11G0200500, ORGLA11G0200800, ORGLA11G0201000, ORGLA11G0201700, ORGLA11G0201800, ORGLA11G0202700, ORGLA11G0202900, ORGLA11G0203000, ORGLA11G0203100, ORGLA11G0203200, ORGLA11G0203600, ORGLA11G0203800, ORGLA11G0204700, ORGLA11G0205500, ORGLA11G0205600, ORGLA11G0206300, ORGLA11G0207000, ORGLA11G0207600, ORGLA11G0208000, ORGLA11G0208200, ORGLA11G0209200, ORGLA11G0209500, ORGLA11G0209600,
ORGLA11G0209800, ORGLA11G0209900, ORGLA11G0210400, ORGLA11G0210500, ORGLA11G0212000, ORGLA11G0212100, ORGLA11G0213200, ORGLA11G0213400, ORGLA11G0213500, ORGLA11G0213700, ORGLA11G0213900, ORGLA11G0214000, ORGLA11G0214300, ORGLA11G0214400, ORGLA11G0214500, ORGLA11G0214900, ORGLA11G0215100, ORGLA11G0215400, ORGLA11G0215600, ORGLA11G0215900, ORGLA11G0216000, ORGLA11G0217000, ORGLA11G0217100, ORGLA11G0217300, ORGLA11G0217600,
ORGLA11G0217700, ORGLA11G0218300, ORGLA11G0218500, ORGLA11G0219000, ORGLA11G0219500, ORGLA11G0219600, ORGLA11G0219700, ORGLA11G0219900, ORGLA11G0220000, ORGLA11G0220100, ORGLA11G0220300, ORGLA11G0221400, ORGLA11G0221500, ORGLA11G0221600, ORGLA11G0221900, ORGLA11G0222000, ORGLA11G0222100, ORGLA11G0222500, ORGLA11G0223100, ORGLA11G0223300, ORGLA12G0000500, ORGLA12G0000600, ORGLA12G0001400, ORGLA12G0001800, ORGLA12G0001900,
ORGLA12G0002000, ORGLA12G0002300, ORGLA12G0002500, ORGLA12G0002600, ORGLA12G0002700, ORGLA12G0002800, ORGLA12G0002900, ORGLA12G0003100, ORGLA12G0003500, ORGLA12G0003600, ORGLA12G0004100, ORGLA12G0004200, ORGLA12G0004300, ORGLA12G0004400, ORGLA12G0005200, ORGLA12G0005300, ORGLA12G0006200, ORGLA12G0006300, ORGLA12G0006400, ORGLA12G0006700, ORGLA12G0006800, ORGLA12G0007000, ORGLA12G0007400, ORGLA12G0008200, ORGLA12G0009200,
ORGLA12G0009300, ORGLA12G0009600, ORGLA12G0010400, ORGLA12G0010600, ORGLA12G0010800, ORGLA12G0011800, ORGLA12G0011900, ORGLA12G0012000, ORGLA12G0012100, ORGLA12G0012400, ORGLA12G0012500, ORGLA12G0012600, ORGLA12G0014300, ORGLA12G0014400, ORGLA12G0014600, ORGLA12G0015200, ORGLA12G0016200, ORGLA12G0016300, ORGLA12G0016900, ORGLA12G0017300, ORGLA12G0017500, ORGLA12G0017800, ORGLA12G0018300, ORGLA12G0018400, ORGLA12G0018500,
ORGLA12G0018700, ORGLA12G0019100, ORGLA12G0020000, ORGLA12G0020500, ORGLA12G0020600, ORGLA12G0020800, ORGLA12G0020900, ORGLA12G0021200, ORGLA12G0021600, ORGLA12G0022000, ORGLA12G0022300, ORGLA12G0022400, ORGLA12G0022800, ORGLA12G0023100, ORGLA12G0023800, ORGLA12G0023900, ORGLA12G0024700, ORGLA12G0025300, ORGLA12G0025400, ORGLA12G0025500, ORGLA12G0025700, ORGLA12G0026400, ORGLA12G0026500, ORGLA12G0026900, ORGLA12G0027300,
ORGLA12G0027400, ORGLA12G0027700, ORGLA12G0028000, ORGLA12G0028100, ORGLA12G0028300, ORGLA12G0028500, ORGLA12G0028700, ORGLA12G0028800, ORGLA12G0029400, ORGLA12G0029700, ORGLA12G0030100, ORGLA12G0030200, ORGLA12G0030300, ORGLA12G0030600, ORGLA12G0030800, ORGLA12G0031100, ORGLA12G0031300, ORGLA12G0031400, ORGLA12G0031500, ORGLA12G0031700, ORGLA12G0031800, ORGLA12G0032300, ORGLA12G0032800, ORGLA12G0032900, ORGLA12G0033000,
ORGLA12G0033100, ORGLA12G0033200, ORGLA12G0033900, ORGLA12G0034000, ORGLA12G0034100, ORGLA12G0034200, ORGLA12G0034300, ORGLA12G0034500, ORGLA12G0034700, ORGLA12G0034800, ORGLA12G0035000, ORGLA12G0035400, ORGLA12G0035500, ORGLA12G0035700, ORGLA12G0035800, ORGLA12G0036500, ORGLA12G0036600, ORGLA12G0036700, ORGLA12G0036800, ORGLA12G0037000, ORGLA12G0037100, ORGLA12G0037200, ORGLA12G0037700, ORGLA12G0037900, ORGLA12G0038000,
ORGLA12G0038400, ORGLA12G0038600, ORGLA12G0038800, ORGLA12G0038900, ORGLA12G0039000, ORGLA12G0039100, ORGLA12G0039200, ORGLA12G0039300, ORGLA12G0039600, ORGLA12G0039900, ORGLA12G0040200, ORGLA12G0040400, ORGLA12G0040800, ORGLA12G0040900, ORGLA12G0041100, ORGLA12G0041300, ORGLA12G0041700, ORGLA12G0041800, ORGLA12G0041900, ORGLA12G0042100, ORGLA12G0042200, ORGLA12G0042600, ORGLA12G0042700, ORGLA12G0042900, ORGLA12G0043000,
ORGLA12G0043200, ORGLA12G0043300, ORGLA12G0043800, ORGLA12G0044000, ORGLA12G0044100, ORGLA12G0044200, ORGLA12G0044300, ORGLA12G0044500, ORGLA12G0044600, ORGLA12G0045300, ORGLA12G0045500, ORGLA12G0045800, ORGLA12G0045900, ORGLA12G0046500, ORGLA12G0046600, ORGLA12G0046700, ORGLA12G0047000, ORGLA12G0047100, ORGLA12G0047500, ORGLA12G0047700, ORGLA12G0048500, ORGLA12G0048600, ORGLA12G0048900, ORGLA12G0049700, ORGLA12G0049800,
ORGLA12G0049900, ORGLA12G0050200, ORGLA12G0050500, ORGLA12G0050800, ORGLA12G0050900, ORGLA12G0051100, ORGLA12G0051400, ORGLA12G0051500, ORGLA12G0051900, ORGLA12G0053300, ORGLA12G0053400, ORGLA12G0053500, ORGLA12G0054300, ORGLA12G0054900, ORGLA12G0055000, ORGLA12G0056000, ORGLA12G0056900, ORGLA12G0057100, ORGLA12G0057400, ORGLA12G0058000, ORGLA12G0058500, ORGLA12G0058800, ORGLA12G0059300, ORGLA12G0059400, ORGLA12G0059500,
ORGLA12G0059600, ORGLA12G0059700, ORGLA12G0060100, ORGLA12G0060300, ORGLA12G0061400, ORGLA12G0061800, ORGLA12G0062100, ORGLA12G0062200, ORGLA12G0062500, ORGLA12G0062800, ORGLA12G0062900, ORGLA12G0063300, ORGLA12G0064400, ORGLA12G0064900, ORGLA12G0065000, ORGLA12G0065600, ORGLA12G0066000, ORGLA12G0066600, ORGLA12G0066800, ORGLA12G0067700, ORGLA12G0068000, ORGLA12G0068100, ORGLA12G0068200, ORGLA12G0068300, ORGLA12G0068400,
ORGLA12G0068700, ORGLA12G0069000, ORGLA12G0069500, ORGLA12G0071400, ORGLA12G0071600, ORGLA12G0071700, ORGLA12G0071900, ORGLA12G0072100, ORGLA12G0072200, ORGLA12G0073900, ORGLA12G0074400, ORGLA12G0074500, ORGLA12G0074600, ORGLA12G0075100, ORGLA12G0075200, ORGLA12G0075300, ORGLA12G0075700, ORGLA12G0075800, ORGLA12G0075900, ORGLA12G0076000, ORGLA12G0076600, ORGLA12G0077200, ORGLA12G0077500, ORGLA12G0077900, ORGLA12G0078600,
ORGLA12G0079100, ORGLA12G0080100, ORGLA12G0080400, ORGLA12G0080500, ORGLA12G0080700, ORGLA12G0081300, ORGLA12G0081500, ORGLA12G0082500, ORGLA12G0082900, ORGLA12G0083200, ORGLA12G0083400, ORGLA12G0083600, ORGLA12G0083700, ORGLA12G0083900, ORGLA12G0084000, ORGLA12G0085000, ORGLA12G0085500, ORGLA12G0085800, ORGLA12G0086900, ORGLA12G0087600, ORGLA12G0087800, ORGLA12G0088300, ORGLA12G0088400, ORGLA12G0088600, ORGLA12G0088700,
ORGLA12G0089400, ORGLA12G0089500, ORGLA12G0089700, ORGLA12G0090000, ORGLA12G0090100, ORGLA12G0090400, ORGLA12G0090600, ORGLA12G0091200, ORGLA12G0092000, ORGLA12G0092200, ORGLA12G0092400, ORGLA12G0093000, ORGLA12G0093200, ORGLA12G0093300, ORGLA12G0093500, ORGLA12G0093900, ORGLA12G0094100, ORGLA12G0094500, ORGLA12G0094600, ORGLA12G0095000, ORGLA12G0095400, ORGLA12G0095700, ORGLA12G0095900, ORGLA12G0096200, ORGLA12G0096300,
ORGLA12G0096600, ORGLA12G0096800, ORGLA12G0096900, ORGLA12G0098100, ORGLA12G0098300, ORGLA12G0098800, ORGLA12G0098900, ORGLA12G0099500, ORGLA12G0099600, ORGLA12G0100500, ORGLA12G0101600, ORGLA12G0101800, ORGLA12G0102000, ORGLA12G0103400, ORGLA12G0103700, ORGLA12G0103800, ORGLA12G0104100, ORGLA12G0104200, ORGLA12G0105700, ORGLA12G0106200, ORGLA12G0106800, ORGLA12G0106900, ORGLA12G0107000, ORGLA12G0108100, ORGLA12G0108400,
ORGLA12G0108500, ORGLA12G0108800, ORGLA12G0108900, ORGLA12G0109100, ORGLA12G0109400, ORGLA12G0110600, ORGLA12G0110900, ORGLA12G0111200, ORGLA12G0112200, ORGLA12G0112400, ORGLA12G0112600, ORGLA12G0113000, ORGLA12G0113600, ORGLA12G0113800, ORGLA12G0114000, ORGLA12G0114300, ORGLA12G0114400, ORGLA12G0114800, ORGLA12G0114900, ORGLA12G0115000, ORGLA12G0115400, ORGLA12G0115500, ORGLA12G0115700, ORGLA12G0115900, ORGLA12G0116100,
ORGLA12G0116300, ORGLA12G0116800, ORGLA12G0116900, ORGLA12G0117000, ORGLA12G0117100, ORGLA12G0117300, ORGLA12G0117400, ORGLA12G0118000, ORGLA12G0118200, ORGLA12G0118400, ORGLA12G0118600, ORGLA12G0119000, ORGLA12G0119100, ORGLA12G0120100, ORGLA12G0120200, ORGLA12G0120300, ORGLA12G0120400, ORGLA12G0120500, ORGLA12G0121000, ORGLA12G0121800, ORGLA12G0122000, ORGLA12G0122300, ORGLA12G0122700, ORGLA12G0123100, ORGLA12G0123200,
ORGLA12G0123300, ORGLA12G0123500, ORGLA12G0123900, ORGLA12G0124100, ORGLA12G0124300, ORGLA12G0124400, ORGLA12G0124500, ORGLA12G0125500, ORGLA12G0125600, ORGLA12G0125700, ORGLA12G0125800, ORGLA12G0126000, ORGLA12G0126100, ORGLA12G0126400, ORGLA12G0126900, ORGLA12G0127200, ORGLA12G0127300, ORGLA12G0127600, ORGLA12G0127700, ORGLA12G0127800, ORGLA12G0127900, ORGLA12G0128000, ORGLA12G0128100, ORGLA12G0128300, ORGLA12G0128500,
ORGLA12G0129000, ORGLA12G0129500, ORGLA12G0129700, ORGLA12G0129800, ORGLA12G0129900, ORGLA12G0130000, ORGLA12G0130100, ORGLA12G0130300, ORGLA12G0130500, ORGLA12G0130800, ORGLA12G0130900, ORGLA12G0131100, ORGLA12G0131700, ORGLA12G0132400, ORGLA12G0132700, ORGLA12G0132900, ORGLA12G0133100, ORGLA12G0133400, ORGLA12G0133600, ORGLA12G0133700, ORGLA12G0133800, ORGLA12G0133900, ORGLA12G0134100, ORGLA12G0134300, ORGLA12G0135100,
ORGLA12G0135200, ORGLA12G0135300, ORGLA12G0135500, ORGLA12G0135600, ORGLA12G0135700, ORGLA12G0135900, ORGLA12G0136100, ORGLA12G0136200, ORGLA12G0136300, ORGLA12G0136400, ORGLA12G0136500, ORGLA12G0137500, ORGLA12G0137700, ORGLA12G0138000, ORGLA12G0138200, ORGLA12G0138600, ORGLA12G0138900, ORGLA12G0139600, ORGLA12G0139700, ORGLA12G0139800, ORGLA12G0139900, ORGLA12G0140100, ORGLA12G0140300, ORGLA12G0140400, ORGLA12G0140600,
ORGLA12G0140800, ORGLA12G0140900, ORGLA12G0141000, ORGLA12G0141100, ORGLA12G0141200, ORGLA12G0141300, ORGLA12G0141400, ORGLA12G0141500, ORGLA12G0141700, ORGLA12G0141800, ORGLA12G0141900, ORGLA12G0142000, ORGLA12G0142200, ORGLA12G0142400, ORGLA12G0142500, ORGLA12G0142600, ORGLA12G0142700, ORGLA12G0142800, ORGLA12G0143200, ORGLA12G0143300, ORGLA12G0144000, ORGLA12G0144100, ORGLA12G0144200, ORGLA12G0144600, ORGLA12G0144700,
ORGLA12G0145400, ORGLA12G0145800, ORGLA12G0146000, ORGLA12G0146400, ORGLA12G0146600, ORGLA12G0146700, ORGLA12G0146800, ORGLA12G0146900, ORGLA12G0147400, ORGLA12G0147500, ORGLA12G0147700, ORGLA12G0148000, ORGLA12G0148200, ORGLA12G0148300, ORGLA12G0148600, ORGLA12G0148800, ORGLA12G0148900, ORGLA12G0149100, ORGLA12G0149200, ORGLA12G0149500, ORGLA12G0149600, ORGLA12G0149700, ORGLA12G0149800, ORGLA12G0150000, ORGLA12G0150700,
ORGLA12G0150800, ORGLA12G0151100, ORGLA12G0151200, ORGLA12G0152000, ORGLA12G0152300, ORGLA12G0152400, ORGLA12G0152600, ORGLA12G0152700, ORGLA12G0152800, ORGLA12G0153000, ORGLA12G0153200, ORGLA12G0153300, ORGLA12G0153600, ORGLA12G0153800, ORGLA12G0154000, ORGLA12G0154300, ORGLA12G0154500, ORGLA12G0154700, ORGLA12G0155000, ORGLA12G0155100, ORGLA12G0155200, ORGLA12G0155300, ORGLA12G0155400, ORGLA12G0155500, ORGLA12G0155700,
ORGLA12G0155900, ORGLA12G0156100, ORGLA12G0156300, ORGLA12G0156400, ORGLA12G0156500, ORGLA12G0156800, ORGLA12G0156900, ORGLA12G0157000, ORGLA12G0157300, ORGLA12G0157400, ORGLA12G0157900, ORGLA12G0158000, ORGLA12G0158600, ORGLA12G0158900, ORGLA12G0159100, ORGLA12G0159200, ORGLA12G0159400, ORGLA12G0159500, ORGLA12G0159700, ORGLA12G0159800, ORGLA12G0160000, ORGLA12G0160100, ORGLA12G0160200, ORGLA12G0160800, ORGLA12G0160900,
ORGLA12G0161100, ORGLA12G0161300, ORGLA12G0161400, ORGLA12G0161500, ORGLA12G0161700, ORGLA12G0161800, ORGLA12G0161900, ORGLA12G0162100, ORGLA12G0162300, ORGLA12G0162600, ORGLA12G0162800, ORGLA12G0162900, ORGLA12G0163000, ORGLA12G0163100, ORGLA12G0163200, ORGLA12G0163600, ORGLA12G0163800, ORGLA12G0163900, ORGLA12G0164200, ORGLA12G0164400, ORGLA12G0164500, ORGLA12G0164800, ORGLA12G0165000, ORGLA12G0165100, ORGLA12G0165200,
ORGLA12G0165700, ORGLA12G0165800, ORGLA12G0166300, ORGLA12G0166700, ORGLA12G0167300, ORGLA12G0167400, ORGLA12G0167500, ORGLA12G0167600, ORGLA12G0167700, ORGLA12G0168100, ORGLA12G0168800, ORGLA12G0169100, ORGLA12G0169500, ORGLA12G0169700, ORGLA12G0169800, ORGLA12G0170100, ORGLA12G0170300, ORGLA12G0170500, ORGLA12G0170700, ORGLA12G0170800, ORGLA12G0171400, ORGLA12G0172000, ORGLA12G0172100, ORGLA12G0172500, ORGLA12G0173100,
ORGLA12G0173300, ORGLA12G0173500, ORGLA12G0173700, ORGLA12G0175100, ORGLA12G0175200, ORGLA12G0175400, ORGLA12G0175500, ORGLA12G0176400, ORGLA12G0176800, ORGLA12G0177200, ORGLA12G0178100, ORGLA12G0178400, ORGLA12G0179700, ORGLA12G0180100, ORGLA12G0180200, ORGLA12G0180300, ORGLA12G0180600, ORGLA12G0180700, ORGLA12G0181000, ORGLA12G0181300, ORGLA12G0181500, ORGLA12G0181700, ORGLA12G0182000, ORGLA12G0182200, ORGLA12G0182900,
ORGLA12G0183800, ORGLA12G0184800, ORGLA12G0184900, ORGLA12G0185100, ORGLA12G0185200, ORGLA12G0185700, ORGLA12G0189600, ORGLA12G0189800, ORGLA12G0190300, ORGLA12G0190400, ORGLA12G0190900, ORGLA12G0191800, ORGLA12G0192100, ORGLA12G0192300, ORGLA12G0192600, ORGLA12G0193700, ORGLA12G0193900, ORGLA12G0194100, ORGLA12G0195800, ORGLA12G0195900, ORGLA12G0196300, ORGLA12G0196400, ORGLA12G0196700, ORGLA12G0196900, ORGLA12G0197100,
ORGLA12G0197200, ORGLA12G0197300, ORGLA12G0197500, ORGLA12G0197600, ORGLA12G0197700, ORGLA12G0197800, ORGLA12G0197900, ORGLA12G0198100, ORGLA12G0198200, ORGLA12G0198300, ORGLA12G0198400, ORGLA12G0198500, ORGLA12G0198600, ORGLA12G0199000, ORGLA12G0199300, ORGLA12G0199700, ORGLA12G0199900, ORGLA12G0200100, ORGLA12G0200200, ORGLA12G0200300, ORGLA12G0200900, ORGLA12G0201200, ORGLA12G0201300, ORGLA12G0201400, ORGLA12G0201500,
ORGLA12G0201600, ORGLA12G0201700, ORGLA12G0201800, ORGLA12G0202100, ORGLA12G0202200, ORGLA12G0203000, ORGLA12G0203400, ORGLA12G0203600, ORGLA12G0203700, ORGLA12G0204000, ORGLA12G0204200, ORGLA12G0204300, ORGLA12G0204800, ORGLA12G0204900, ORGLA12G0205000, ORGLA12G0205100, ORGLA12G0205200, ORGLA12G0205600, ORGLA12G0205900, ORGLA12G0206000, ORGLA12G0206300, ORGLA12G0206400, ORGLA12G0206500, ORGLA12G0206600, ORGLA12G0206700,
ORGLA12G0207000, ORGLA12G0207600, ORGLA12G0207700, PFP-ALPHA, PSD2, rpl22, TOP6A
